Chorismate biosynthesis in Nonomuraea polychroma

Class: Metabolic intermediate biosynthesis. Proteins placed by automatic annotation (unreviewed entries).

Sub-pathway: chorismate from D-erythrose 4-phosphate and phosphoenolpyruvate
Step 1 of 7: 3-deoxy-7-phosphoheptulonate synthase (EC 2.5.1.54). Genes: EDD27_2561 (A0A438M2Z9)
  D-erythrose 4-phosphate + phosphoenolpyruvate + H2O = 7-phospho-2-dehydro-3-deoxy-D-arabino-heptonate + phosphate [RHEA:14717]
Step 2 of 7: 3-dehydroquinate synthase (EC 4.2.3.4). Genes: aroB (EDD27_5647, A0A438MBJ0)
  7-phospho-2-dehydro-3-deoxy-D-arabino-heptonate = 3-dehydroquinate + phosphate [RHEA:21968]
Step 3 of 7: 3-dehydroquinate dehydratase (EC 4.2.1.10). Genes: EDD27_4019 (A0A438M6Y8), aroQ (EDD27_5646, A0A438MB79)
  3-dehydroquinate = 3-dehydroshikimate + H2O [RHEA:21096]
Step 4 of 7: shikimate dehydrogenase (NADP(+)) (EC 1.1.1.25); quinate/shikimate dehydrogenase [NAD(P)(+)] (EC 1.1.1.282); quinate/shikimate dehydrogenase (NAD(+)) (EC 1.1.1.24). Genes: aroE (EDD27_4018, A0A438M702)
  shikimate + NADP(+) = 3-dehydroshikimate + NADPH + H(+) [RHEA:17737]
  L-quinate + NAD(+) = 3-dehydroquinate + NADH + H(+) [RHEA:22364]
  shikimate + NAD(+) = 3-dehydroshikimate + NADH + H(+) [RHEA:17741]
Step 5 of 7: shikimate kinase (EC 2.7.1.71). Genes: aroK (EDD27_5648, A0A438MB93), aroK (EDD27_6836, A0A438ME98)
  shikimate + ATP = 3-phosphoshikimate + ADP + H(+) [RHEA:13121]
Step 6 of 7: 3-phosphoshikimate 1-carboxyvinyltransferase (EC 2.5.1.19). Genes: aroA (EDD27_7211, A0A438MFF9)
  3-phosphoshikimate + phosphoenolpyruvate = 5-O-(1-carboxyvinyl)-3-phosphoshikimate + phosphate [RHEA:21256]
Step 7 of 7: chorismate synthase (EC 4.2.3.5). Genes: aroC (EDD27_5650, A0A438MB86)
  5-O-(1-carboxyvinyl)-3-phosphoshikimate = chorismate + phosphate [RHEA:21020]
